Nucleotide Salvage Pathway in Novosphingobium capsulatum NBRC 12533
Subsystem of EMBL GEMs Novosphingobium capsulatum NBRC 12533, a genome-scale metabolic model of Novosphingobium capsulatum NBRC 12533. It holds 82 reactions and 60 genes.
The model file names no subsystems; reactions are grouped by the subsystem or pathway that their identifiers have in BiGG, VMH, KEGG or MetaCyc, so a group may be only a fragment of its pathway.

reaction | equation | compartment | EC | gene rule | PMID
ADA: Adenosine deaminase | Adenosine + H+ + H2O => Inosine + Ammonium | cytosol | 3.5.4.4 | WP_062784378.1 or WP_084390840.1 | -
INSH: Inosine hydrolase | H2O + Inosine => Hypoxanthine + D-Ribose | cytosol | 3.2.2.8 | WP_084390841.1 | -
HXAND: Hypoxanthine dehydrogenase | H2O + Hypoxanthine + NAD+ => H+ + NADH + Xanthine | cytosol | 1.17.1.4 | WP_054130772.1 or WP_062788040.1 or (WP_062784362.1 and WP_062784364.1) | -
XAND: Xanthine dehydrogenase | H2O + NAD+ + Xanthine => H+ + NADH + Urate | cytosol | 1.17.1.4 | WP_054130772.1 or WP_062788040.1 or (WP_062784362.1 and WP_062784364.1) | -
XPPT: Xanthine phosphoribosyltransferase | 5-Phospho-alpha-D-ribose 1-diphosphate + Xanthine => Diphosphate + Xanthosine 5'-phosphate | cytosol | 2.4.2.8 | WP_062784372.1 | -
HXPRT: Hypoxanthine phosphoribosyltransferase (Hypoxanthine) | Hypoxanthine + 5-Phospho-alpha-D-ribose 1-diphosphate => IMP + Diphosphate | cytosol | 2.4.2.8 | WP_062784372.1 | -
PUNP6: Purine-nucleoside phosphorylase (Deoxyinosine) | Deoxyinosine + Phosphate <=> 2-Deoxy-D-ribose 1-phosphate + Hypoxanthine | cytosol | 2.4.2.4 | - | -
DURIPP: Deoxyuridine phosphorylase | Deoxyuridine + Phosphate <=> 2-Deoxy-D-ribose 1-phosphate + Uracil | cytosol | 2.4.2.4 | WP_062787956.1 | -
TMDPP: Thymidine phosphorylase | Phosphate + Thymidine <=> 2-Deoxy-D-ribose 1-phosphate + Thymine | cytosol | 2.4.2.4 | WP_062787956.1 | -
PYROX: Pyrimidine oxygenase | H+ + NADH + O2 + Uracil => NAD+ + Ureidoacrylate peracid | cytosol | - | (WP_022676404.1 and WP_062782994.1) or (WP_022676404.1 and WP_062785474.1) or (WP_062785474.1 and WP_062788754.1) | -
URACPAH: Peroxyureidoacrylate hydrolase | H2O + Ureidoacrylate peracid => Carbamate + H+ + Peroxyaminoacrylate | cytosol | 3.5.1.110 | WP_062783930.1 or WP_062785476.1 | -
CBMD: Carbamate deaminase | Carbamate + 2 H+ => CO2 + Ammonium | cytosol | 4.2.1.104 | none (spontaneous) | -
POAACR: Peroxyaminoacrylate reductase | NADH + Peroxyaminoacrylate => 3-Aminoacrylate + H2O + NAD+ | cytosol | - | - | -
3AMACHYD: 3-aminoacrylate hydrolase | 3-Aminoacrylate + H+ + H2O => Malonate semialdehyde + Ammonium | cytosol | 3.5.1.- | WP_084391072.1 | -
ADK1: Adenylate kinase | AMP + ATP <=> 2 ADP | cytosol | 2.7.4.3 | WP_062785382.1 | -
ADK3: Adentylate kinase (GTP) | AMP + GTP <=> ADP + GDP | cytosol | 2.7.4.4 | WP_062785382.1 | -
ADNCYC: Adenylate cyclase | ATP => CAMP + Diphosphate | cytosol | 4.6.1.1 | - | -
PDE1: 3',5'-cyclic-nucleotide phosphodiesterase | CAMP + H2O => AMP + H+ | cytosol | 3.1.4.53 | WP_062787977.1 or WP_084390891.1 or WP_084391001.1 | -
ADNK1: Adenosine kinase | Adenosine + ATP => ADP + AMP + H+ | cytosol | 2.7.1.74 | WP_022674531.1 or WP_062785382.1 | -
ADPRDP: ADPribose diphosphatase | ADPribose + H2O => AMP + 2 H+ + Alpha-D-Ribose 5-phosphate | cytosol | 3.6.1.13 | WP_062786132.1 or WP_062788308.1 | -
AMPN: AMP nucleosidase | AMP + H2O => Adenine + Alpha-D-Ribose 5-phosphate | cytosol | 3.2.2.4 | WP_082208963.1 | -
ADD: Adenine deaminase | Adenine + H+ + H2O => Hypoxanthine + Ammonium | cytosol | 3.5.4.2 | WP_062786325.1 or WP_062788131.1 | -
ADPT: Adenine phosphoribosyltransferase | Adenine + 5-Phospho-alpha-D-ribose 1-diphosphate => AMP + Diphosphate | cytosol | 2.4.2.8 | WP_062788702.1 | -
ATPHs: ATP amine hydrolysis (spontaneous) | ATP + H+ + H2O => ITP + Ammonium | cytosol | 3.5.4.18 | none (spontaneous) | -
ADK4: Adentylate kinase (ITP) | AMP + ITP <=> ADP + IDP | cytosol | - | WP_062785382.1 | -
NTPP9: Nucleoside triphosphate pyrophosphorylase (itp) | H2O + ITP => H+ + IMP + Diphosphate | cytosol | 3.6.1.8 | WP_062782361.1 | -
CSND: Cytosine deaminase | Cytosine + H+ + H2O => Ammonium + Uracil | cytosol | 3.5.4.1 | WP_043609480.1 | -
CYTD: Cytidine deaminase | Cytidine + H+ + H2O => Ammonium + Uridine | cytosol | 3.5.4.5 | WP_062783672.1 | -
CYTK1: Cytidylate kinase (CMP) | ATP + CMP <=> ADP + CDP | cytosol | 2.7.4.25 | WP_022677323.1 or WP_054132739.1 | -
NDPK3: Nucleoside-diphosphate kinase (ATP:CDP) | ATP + CDP <=> ADP + CTP | cytosol | 2.7.4.6 | WP_022675339.1 | -
NTPP4: Nucleoside triphosphate pyrophosphorylase (ctp) | CTP + H2O => CMP + H+ + Diphosphate | cytosol | 3.6.1.8 | WP_062782856.1 or WP_062784395.1 | -
RNDR3: Ribonucleoside-diphosphate reductase (CDP) | CDP + Reduced thioredoxin => DCDP + H2O + Oxidized thioredoxin | cytosol | 1.17.4.1 | WP_022674879.1 | -
CYTK2: Cytidylate kinase (dCMP) | ATP + DCMP <=> ADP + DCDP | cytosol | 2.7.4.25 | WP_022677323.1 or WP_054132739.1 | -
NDPK7: Nucleoside-diphosphate kinase (ATP:dCDP) | ATP + DCDP <=> ADP + DCTP | cytosol | 2.7.4.6 | WP_022675339.1 | -
DCTPD: DCTP deaminase | DCTP + H+ + H2O => DUTP + Ammonium | cytosol | 3.5.4.13 | WP_062783342.1 | -
DUTPDP: DUTP diphosphatase | DUTP + H2O => DUMP + H+ + Diphosphate | cytosol | 3.6.1.23 | WP_054131609.1 | -
TMDS: Thymidylate synthase | DUMP + 5,10-Methylenetetrahydrofolate => 7,8-Dihydrofolate + DTMP | cytosol | 2.1.1.45 | WP_084390752.1 | -
DTMPK: DTMP kinase | ATP + DTMP <=> ADP + DTDP | cytosol | 2.7.4.9 | WP_062784382.1 | -
NDPK4: Nucleoside-diphosphate kinase (ATP:dTDP) | ATP + DTDP <=> ADP + DTTP | cytosol | 2.7.4.6 | WP_022675339.1 | -
NTPP7: Nucleoside triphosphate pyrophosphorylase (dttp) | DTTP + H2O => DTMP + H+ + Diphosphate | cytosol | 3.6.1.19 | WP_062784395.1 | -
URIDK2r: Uridylate kinase (dUMP) | ATP + DUMP <=> ADP + DUDP | cytosol | 2.7.4.9 | WP_022677323.1 | -
NDPK6: Nucleoside-diphosphate kinase (ATP:dUDP) | ATP + DUDP <=> ADP + DUTP | cytosol | 2.7.4.6 | WP_022675339.1 | -
NTPP3: Nucleoside triphosphate pyrophosphorylase (dctp) | DCTP + H2O => DCMP + H+ + Diphosphate | cytosol | 3.6.1.65 | WP_062782856.1 or WP_062784395.1 | -
DADA: Deoxyadenosine deaminase | Deoxyadenosine + H+ + H2O => Deoxyinosine + Ammonium | cytosol | 3.5.4.4 | WP_062784378.1 or WP_084390840.1 | -
DCYTD: Deoxycytidine deaminase | Deoxycytidine + H+ + H2O => Deoxyuridine + Ammonium | cytosol | 3.5.4.5 | WP_062783672.1 | -
DURIK1: Deoxyuridine kinase (ATP:Deoxyuridine) | ATP + Deoxyuridine => ADP + DUMP + H+ | cytosol | 2.7.1.21 | WP_022677129.1 | -
DGUNC: Diguanylate cyclase | 2 GTP => 2 Diphosphate + Cyclic diguanosine monophosphate | cytosol | - | WP_022676774.1 or WP_022678473.1 or WP_054131622.1 or WP_062782444.1 or WP_062783637.1 or WP_062784450.1 or WP_062784618.1 or WP_062785501.1 or WP_062788478.1 or WP_084390792.1 or WP_084391013.1 or WP_084391154.1 | -
GTPHs: GTP amine hydrolysis (spontaneous) | GTP + H+ + H2O => Ammonium + XTP | cytosol | - | none (spontaneous) | -
NTPP11: Nucleoside triphosphate pyrophosphorylase (xtp) | H2O + XTP => H+ + Diphosphate + Xanthosine 5'-phosphate | cytosol | 3.6.1.66 | WP_062782361.1 | -
GUAD: Guanine deaminase | Guanine + H+ + H2O => Ammonium + Xanthine | cytosol | 3.5.4.3 | WP_062784740.1 or WP_084391085.1 | -
GUAPRT: Guanine phosphoribosyltransferase | Guanine + 5-Phospho-alpha-D-ribose 1-diphosphate => GMP + Diphosphate | cytosol | 2.4.2.8 | WP_062784372.1 | -
GK1: Guanylate kinase (GMP:ATP) | ATP + GMP <=> ADP + GDP | cytosol | 2.7.4.8 | WP_062786174.1 | -
LDGUNPD: Linear diguanylate phosphodiesterase | H2O + 5-Phosphoguanylyl(3->5)guanosine => 2 GMP + H+ | cytosol | - | - | -
NDPK1: Nucleoside-diphosphate kinase (ATP:GDP) | ATP + GDP <=> ADP + GTP | cytosol | 2.7.4.6 | WP_022675339.1 | -
NDPK2: Nucleoside-diphosphate kinase (ATP:UDP) | ATP + UDP <=> ADP + UTP | cytosol | 2.7.4.6 | WP_022675339.1 | -
NTPP8: Nucleoside triphosphate pyrophosphorylase (utp) | H2O + UTP => H+ + Diphosphate + UMP | cytosol | 3.6.1.8 | WP_062784395.1 | -
UMPK: UMP kinase | ATP + UMP <=> ADP + UDP | cytosol | 2.7.4.4 | WP_022677323.1 or WP_054132739.1 | -
NNATr: Nicotinate-nucleotide adenylyltransferase | ATP + H+ + Nicotinate D-ribonucleotide <=> Deamino-NAD+ + Diphosphate | cytosol | 2.7.7.18 | WP_082350087.1 | -
NTD10pp: 5'-nucleotidase (XMP) | H2O + Xanthosine 5'-phosphate => Phosphate + Xanthosine | periplasm | 3.1.3.5 | WP_084391116.1 | -
NTD11pp: 5'-nucleotidase (IMP) | H2O + IMP => Inosine + Phosphate | periplasm | 3.1.3.5 | WP_084391116.1 | -
NTD2pp: 5'-nucleotidase (UMP) | H2O + UMP => Phosphate + Uridine | periplasm | 3.1.3.5 | WP_084391116.1 | -
NTD3pp: 5'-nucleotidase (dCMP) | DCMP + H2O => Deoxycytidine + Phosphate | periplasm | 3.1.3.89 | WP_084391116.1 | -
NTD4pp: 5'-nucleotidase (CMP) | CMP + H2O => Cytidine + Phosphate | periplasm | 3.1.3.91 | WP_084391116.1 | -
NTD5pp: 5'-nucleotidase (dTMP) | DTMP + H2O => Phosphate + Thymidine | periplasm | 3.1.3.89 | WP_084391116.1 | -
NTD6pp: 5'-nucleotidase (dAMP) | DAMP + H2O => Deoxyadenosine + Phosphate | periplasm | 3.1.3.89 | WP_084391116.1 | -
NTD7pp: 5'-nucleotidase (AMP) | AMP + H2O => Adenosine + Phosphate | periplasm | 3.1.3.5 | WP_084391116.1 | -
NTD8pp: 5'-nucleotidase (dGMP) | DGMP + H2O => Deoxyguanosine + Phosphate | periplasm | 3.1.3.89 | WP_084391116.1 | -
NTD9pp: 5'-nucleotidase (GMP) | GMP + H2O => Guanosine + Phosphate | periplasm | 3.1.3.5 | WP_084391116.1 | -
NTPP2: Nucleoside triphosphate pyrophosphorylase (gtp) | GTP + H2O => GMP + H+ + Diphosphate | cytosol | 3.6.1.8 | WP_062782856.1 or WP_062784395.1 | -
NTPP6: Nucleoside triphosphate pyrophosphorylase (atp) | ATP + H2O => AMP + H+ + Diphosphate | cytosol | 3.6.1.8 | WP_062784395.1 | -
RNDR1: Ribonucleoside-diphosphate reductase (ADP) | ADP + Reduced thioredoxin => DADP + H2O + Oxidized thioredoxin | cytosol | 1.17.4.1 | WP_022674879.1 | -
DADK: Deoxyadenylate kinase | ATP + DAMP <=> ADP + DADP | cytosol | 2.7.4.3 | WP_062781675.1 or WP_062785382.1 | -
NDPK8: Nucleoside-diphosphate kinase (ATP:dADP) | ATP + DADP <=> ADP + DATP | cytosol | 2.7.4.6 | WP_022675339.1 | -
NTPP5: Nucleoside triphosphate pyrophosphorylase (datp) | DATP + H2O => DAMP + H+ + Diphosphate | cytosol | 3.6.1.19 | WP_062784395.1 | -
RNDR2: Ribonucleoside-diphosphate reductase (GDP) | GDP + Reduced thioredoxin => DGDP + H2O + Oxidized thioredoxin | cytosol | 1.17.4.1 | WP_022674879.1 | -
DGK1: Deoxyguanylate kinase (dGMP:ATP) | ATP + DGMP <=> ADP + DGDP | cytosol | 2.7.4.8 | WP_062786174.1 | -
NDPK5: Nucleoside-diphosphate kinase (ATP:dGDP) | ATP + DGDP <=> ADP + DGTP | cytosol | 2.7.4.6 | WP_022675339.1 | -
NTPP1: Nucleoside triphosphate pyrophosphorylase (dgtp) | DGTP + H2O => DGMP + H+ + Diphosphate | cytosol | 3.6.1.19 | WP_062782856.1 or WP_062784395.1 | -
NTPTP1: Nucleoside triphosphate tripolyhydrolase | DGTP + H2O => Deoxyguanosine + Inorganic triphosphate | cytosol | 3.1.5.1 | WP_084390758.1 | -
RNDR4: Ribonucleoside-diphosphate reductase (UDP) | Reduced thioredoxin + UDP => DUDP + H2O + Oxidized thioredoxin | cytosol | 1.17.4.1 | WP_022674879.1 | -
TMDK1: Thymidine kinase (ATP:thymidine) | ATP + Thymidine => ADP + DTMP + H+ | cytosol | 2.7.1.21 | WP_022677129.1 | -
XTSNH: Xanthosine hydrolase | H2O + Xanthosine => D-Ribose + Xanthine | cytosol | 3.2.2.1 | WP_084390841.1 | -

Genes: WP_084391072.1, WP_062784378.1, WP_084390840.1, WP_062786325.1, WP_062788131.1, WP_062785382.1, WP_022674531.1, WP_062786132.1, WP_062788308.1, WP_062788702.1, WP_082208963.1, WP_043609480.1, WP_062783672.1, WP_022677323.1, WP_054132739.1, WP_062781675.1, WP_062783342.1, WP_062786174.1, WP_022676774.1, WP_022678473.1, WP_054131622.1, WP_062782444.1, WP_062783637.1, WP_062784450.1, WP_062784618.1, WP_062785501.1, WP_062788478.1, WP_084390792.1, WP_084391013.1, WP_084391154.1, WP_062784382.1, WP_022677129.1, WP_062787956.1, WP_054131609.1, WP_062784740.1, WP_084391085.1, WP_062784372.1, WP_054130772.1, WP_062788040.1, WP_062784362.1, WP_062784364.1, WP_084390841.1, WP_022675339.1, WP_082350087.1, WP_084391116.1, WP_062782856.1, WP_062784395.1, WP_062782361.1, WP_084390758.1, WP_062787977.1, WP_084390891.1, WP_084391001.1, WP_022676404.1, WP_062782994.1, WP_062785474.1, WP_062788754.1, WP_022674879.1, WP_084390752.1, WP_062783930.1, WP_062785476.1